Selenocompound metabolism - Ehrlichia sp. JZT12
KEGG pathway ehj00450
Organism: Ehrlichia sp. JZT12 (Prokaryotes > Bacteria > Alphaproteobacteria > Ehrlichia)
Derived from the reference map by orthology, which does not show that the pathway is active here.
Class: Metabolism > Metabolism of other amino acids

Reactions
L-Selenomethionine => Selenomethionyl-tRNA(Met). ATP + L-Selenomethionine + tRNA(Met) <=> AMP + Diphosphate + Selenomethionyl-tRNA(Met) (R04773, EC 6.1.1.10). Catalysed by methionyl-tRNA synthetase: metG (K6025_01425).
Selenite => Hydrogen selenide. Hydrogen selenide + 3 NADP+ + 3 H2O <=> Selenite + 3 NADPH + 5 H+ (R03596, EC 1.8.1.9). Catalysed by thioredoxin reductase (NADPH): trxB (K6025_02495), K6025_03100.
Methylselenic acid => Methaneselenol. 2 NADPH + 2 H+ + Methylselenic acid <=> 2 NADP+ + 2 H2O + Methaneselenol (R09372, EC 1.8.1.9). Catalysed by thioredoxin reductase (NADPH): trxB, K6025_03100.
